# Taurine and hypotaurine metabolism - Hippea maritima
KEGG pathway hmr00430
Organism: Hippea maritima (Prokaryotes > Bacteria > Campylobacterota > Hippea)
Projected from a reference pathway through KEGG orthologs, so not all of it need apply to this organism.
Class: Metabolism > Metabolism of other amino acids

Reactions
  L-Glutamate => 2-Oxoglutarate. L-Glutamate + NAD+ + H2O <=> 2-Oxoglutarate + Ammonia + NADH + H+ (R00243, EC 1.4.1.2). Catalysed by glutamate dehydrogenase: Hipma_0217.
  L-Alanine <=> Pyruvate. L-Alanine + NAD+ + H2O <=> Pyruvate + Ammonia + NADH + H+ (R00396, EC 1.4.1.1). Catalysed by alanine dehydrogenase: Hipma_1417.
